A KEGG organism pathway
Organism: Sus scrofa (pig) (Eukaryotes > Animals > Mammals > Artiodactyla)
Projected from a reference pathway through KEGG orthologs, so not all of it need apply to this organism.

Interactions and regulation (reference wiring, genes placed by orthology):
* The complex of EEA1 + RAB5A/RAB5B/RAB5C binds PIK3C3.
* The complex of DYNC1H1 group (DYNC1H1, DYNC2H1, DYNC1I2, DYNC1I1, DYNC1LI1, DYNC1LI2) + RAB7A/RAB7B + RILP binds the complex of TUBA1A group (TUBA1A, TUBA4A, TUBA8, TUBAL3, TUBA1B, 100127131 [TUBA], 100155138 [TUBA], 100158003 [TUBA], 100510930 [TUBA]) + TUBB1 group (TUBB1, TUBB2B, TUBB4B, TUBB6, TUBB4A, TUBB, 100624785 [TUBB]).
* TUBA1A group binds TUBB1 group.

Genes:
* PIK3C3 (503700): phosphatidylinositol 3-kinase catalytic subunit type 3 [K00914; EC 2.7.1.137]
* PIKFYVE (100521692): 1-phosphatidylinositol 3-phosphate 5-kinase isoform X1 [K00921; EC 2.7.1.150]
* PIK3CD (100518131): phosphatidylinositol 4,5-bisphosphate 3-kinase catalytic subunit delta isoform isoform X1 [K00922; EC 2.7.1.153]
* PIK3CA (100621789): phosphatidylinositol 4,5-bisphosphate 3-kinase catalytic subunit alpha isoform [K00922; EC 2.7.1.153]
* PIK3CB (100622559): phosphatidylinositol 4,5-bisphosphate 3-kinase catalytic subunit beta isoform isoform X1 [K00922; EC 2.7.1.153]
* PIK3CG (396979): phosphatidylinositol 4,5-bisphosphate 3-kinase catalytic subunit gamma isoform [K00922; EC 2.7.1.153]
* 100157453: intestinal-type alkaline phosphatase [K01077; EC 3.1.3.1]
* ALPL (100170147): alkaline phosphatase, tissue-nonspecific isozyme isoform X1 [K01077; EC 3.1.3.1]
* 100521229: intestinal-type alkaline phosphatase-like [K01077; EC 3.1.3.1]
* 100522404: intestinal-type alkaline phosphatase-like [K01077; EC 3.1.3.1]
* 100154047: cathepsin G [K01319; EC 3.4.21.20]
* ELANE (100522182): neutrophil elastase [K01327; EC 3.4.21.37]
* PRTN3 (106509464): myeloblastin [K01350; EC 3.4.21.76]
* CTSB (100037961): cathepsin B precursor [K01363; EC 3.4.22.1]
* CTSL (100515919): cathepsin L1 [K01365; EC 3.4.22.15]
* CTSV (396926): cathepsin L1 precursor [K01365; EC 3.4.22.15]
* CTSS (100153090): cathepsin S [K01368; EC 3.4.22.27]
* CTSK (397569): cathepsin K precursor [K01371; EC 3.4.22.38]
* CTSD (494568): cathepsin D precursor [K01379; EC 3.4.23.5]
* MMP8 (100523811): neutrophil collagenase [K01402; EC 3.4.24.34]
* MMP9 (654325): matrix metalloproteinase-9 precursor [K01403; EC 3.4.24.35]
* DNM1 (100153921): dynamin-1 isoform X6 [K01528; EC 3.6.5.5]
* DNM3 (100622420): dynamin-3 isoform X1 [K01528; EC 3.6.5.5]
* ATP6V1H (397472): V-type proton ATPase subunit H [K02144]
* ATP6V1A (445531): V-type proton ATPase catalytic subunit A [K02145; EC 7.1.2.2]
* ATP6V0D2 (100521494): V-type proton ATPase subunit d 2 [K02146]
* ATP6V0D1 (100525048): V-type proton ATPase subunit d 1 [K02146]
* ATP6V1B1 (100523368): LOW QUALITY PROTEIN: V-type proton ATPase subunit B, kidney isoform [K02147]
* ATP6V1B2 (106504095): V-type proton ATPase subunit B, brain isoform [K02147]
* ATP6V1C1 (100154942): V-type proton ATPase subunit C 1 [K02148]
* ATP6V1C2 (100512277): V-type proton ATPase subunit C 2 isoform X2 [K02148]
* ATP6V1D (100156681): V-type proton ATPase subunit D [K02149]
* ATP6V1E1 (100156112): V-type proton ATPase subunit E 1 [K02150]
* ATP6V1E2 (100736975): V-type proton ATPase subunit E 2 isoform X1 [K02150]
* ATP6V1F (100518811): V-type proton ATPase subunit F [K02151]
* ATP6V1G2 (100152358): V-type proton ATPase subunit G 2 [K02152]
* ATP6V1G1 (100154379): V-type proton ATPase subunit G 1 [K02152]
* ATP6V1G3 (100522819): V-type proton ATPase subunit G 3 [K02152]
* ATP6V0E1 (733646): V-type proton ATPase subunit e 1 [K02153]
* ATP6V0A2 (100154525): V-type proton ATPase 116 kDa subunit a isoform X2 [K02154]
* ATP6V0A4 (100519402): LOW QUALITY PROTEIN: V-type proton ATPase 116 kDa subunit a [K02154]
* TCIRG1 (100521769): V-type proton ATPase 116 kDa subunit a isoform X3 [K02154]
* ATP6V0A1 (100523018): V-type proton ATPase 116 kDa subunit a isoform X4 [K02154]
* ATP6V0C (100518959): V-type proton ATPase 16 kDa proteolipid subunit [K02155]
* PIK3R3 (100511937): phosphatidylinositol 3-kinase regulatory subunit gamma isoform X1 [K02649]
* PIK3R1 (100623707): phosphatidylinositol 3-kinase regulatory subunit alpha isoform X2 [K02649]
* PIK3R2 (100739510): phosphatidylinositol 3-kinase regulatory subunit beta [K02649]
* PIK3R5 (396851): phosphoinositide 3-kinase regulatory subunit 5 [K02649]
* ATP6V0B (110261242): V-type proton ATPase 21 kDa proteolipid subunit [K03661]
* ATP6AP1 (102159115): V-type proton ATPase subunit S1 [K03662]
* C3 (397072): complement C3 precursor [K03990]
* MBL2 (397230): mannose-binding protein C precursor [K03991]
* MBL1 (492276): mannose-binding protein A precursor [K03991]
* CR1 (100623585): LOW QUALITY PROTEIN: complement receptor type 1 [K04011]
* CD14 (100037938): monocyte differentiation antigen CD14 precursor [K04391]
* RAC1 (100627149): ras-related C3 botulinum toxin substrate 1 [K04392]
* DCTN1 (100519249): dynactin subunit 1 isoform X1 [K04648]
* THBS2 (100153940): thrombospondin-2 isoform X1 [K04659]
* THBS3 (100155108): thrombospondin-3 [K04659]
* THBS4 (100513005): LOW QUALITY PROTEIN: thrombospondin-4 [K04659]
* COMP (396554): cartilage oligomeric matrix protein [K04659]
* CFTR (403154): cystic fibrosis transmembrane conductance regulator [K05031; EC 5.6.1.6]
* TLR1 (396607): toll-like receptor 1 precursor [K05398]
* TAP1 (733649): antigen peptide transporter 1 [K05653; EC 7.4.2.14]
* TAP2 (733650): antigen peptide transporter 2 [K05654; EC 7.4.2.14]
* ACTG1 (397653): actin, cytoplasmic 2 [K05692]
* ACTB (414396): actin, cytoplasmic 1 [K05692]
* ITGB1 (397019): integrin beta-1 precursor [K05719]
* SYK (100125540): tyrosine-protein kinase SYK [K05855; EC 2.7.10.2]
* 100511343: platelet glycoprotein 4-like [K06259]
* CD36 (733702): platelet glycoprotein 4 [K06259]
* ITGAM (397459): integrin alpha-M isoform X2 [K06461]
* FCGR3A (397684): low affinity immunoglobulin gamma Fc region receptor III precursor [K06463]
* ITGB2 (396943): integrin beta-2 precursor [K06464]
* FCGR2A (110260307): low affinity immunoglobulin gamma Fc region receptor II-b-like isoform X1 [K06472]
* ITGA2 (397483): integrin alpha-2 precursor [K06481]
* ITGA5 (100155091): integrin alpha-5 [K06484]
* ITGAV (397285): integrin alpha-V precursor [K06487]
* ITGB3 (397063): integrin beta-3 precursor [K06493]
* CD63 (100155929): CD63 antigen [K06497]
* FCGR1A (613130): high affinity immunoglobulin gamma Fc receptor I precursor [K06498]
* FCAR (100144539): immunoglobulin alpha Fc receptor precursor [K06513]
* LAMP2 (100154598): lysosome-associated membrane glycoprotein 2 isoform 1 precursor [K06528]
* LAMP1 (494565): lysosome-associated membrane glycoprotein 1 precursor [K06528]
* MSR1 (100511665): macrophage scavenger receptor types I and II [K06558]
* MRC2 (100516106): LOW QUALITY PROTEIN: C-type mannose receptor 2 [K06560]
* PLA2R1 (100622105): LOW QUALITY PROTEIN: secretory phospholipase A2 receptor [K06560]
* MRC1 (445003): macrophage mannose receptor 1 precursor [K06560]
* CD209 (100170134): CD209 antigen [K06563]
* ITGB5 (100134977): integrin beta-5 precursor [K06588]
* SLA-3 (100037288): MHC class I antigen 3 precursor [K06751]
* SLA-1B (100037293): MHC class I antigen 1 isoform X2 [K06751]
* SLA-5B (100135029): MHC class I antigen 5 precursor [K06751]
* SLA-2 (100135031): MHC class I antigen 2 precursor [K06751]
* SLA-8 (100135036): MHC class I antigen 8 precursor [K06751]
* SLA-6 (100135037): MHC class I antigen 6 precursor [K06751]
* SLA-1A (100513601): MHC class I antigen [K06751]
* SLA-7 (396650): MHC class I antigen 7 precursor [K06751]
* SLA-DQB1 (100037921): SLA class II histocompatibility antigen, DQ haplotype C beta chain precursor [K06752]
* SLA-DRA (100135040): MHC class II DR-alpha precursor [K06752]
* SLA-DOB1 (100135049): MHC class II, DO beta precursor [K06752]
* SLA-DMB (100135050): MHC class II, DM beta precursor [K06752]
* SLA-DRB1 (100153386): MHC class II histocompatibility antigen SLA-DRB1 precursor [K06752]
* SLA-DQA (100153387): SLA class II histocompatibility antigen, DQ haplotype D alpha chain precursor [K06752]
* SLA-DOA (100157996): SLA class II histocompatibility antigen, DO alpha chain precursor [K06752]
* SLA-DRB5 (106504372): DLA class II histocompatibility antigen, DR-1 beta chain-like precursor [K06752]
* SLA-DMA (445528): SLA-DM alpha chain precursor [K06752]
* 100038328: immunoglobulin heavy variable 3-23 [K06856]
* 396781: IgG heavy chain precursor [K06856]
* SEC61G (100517415): protein transport protein Sec61 subunit gamma [K07342]
* 100127131: tubulin alpha-1C chain isoform X2 [K07374]
* TUBA1A (100135051): tubulin alpha-1A chain [K07374]
* TUBA4A (100151951): tubulin alpha-4A chain [K07374]
* 100155138: tubulin alpha-3 chain isoform X2 [K07374]
* 100158003: LOW QUALITY PROTEIN: tubulin alpha-1D chain [K07374]
* 100510930: tubulin alpha-3 chain isoform X2 [K07374]
* TUBA8 (100518253): tubulin alpha-8 chain [K07374]
* TUBAL3 (100623355): tubulin alpha chain-like 3 [K07374]
* TUBA1B (733594): tubulin alpha-1B chain [K07374]
* TUBB1 (100134983): tubulin beta-1 chain [K07375]
* TUBB2B (100153507): tubulin beta-2B chain [K07375]
* TUBB4B (100516352): tubulin beta-4B chain [K07375]
* TUBB6 (100623583): LOW QUALITY PROTEIN: tubulin beta-6 chain [K07375]
* 100624785: tubulin beta-2A chain [K07375]
* TUBB4A (100736584): tubulin beta-4A chain [K07375]
* TUBB (733686): tubulin beta chain [K07375]
* RAC2 (100621675): ras-related C3 botulinum toxin substrate 2 isoform X1 [K07860]
* RAB27A (606749): ras-related protein Rab-27A [K07885]
* RAB27B (100154771): ras-related protein Rab-27B [K07886]
* RAB5A (100144499): ras-related protein Rab-5A [K07887]
* RAB5B (100625381): ras-related protein Rab-5B [K07888]
* RAB5C (100523862): ras-related protein Rab-5C [K07889]
* RAB7A (100622795): ras-related protein Rab-7a isoform X1 [K07897; EC 3.6.5.2]
* RAB7B (100627693): ras-related protein Rab-7b [K07898]
* CYBA (397507): cytochrome b-245 light chain [K08009]
* NCF2 (100142665): neutrophil cytosol factor 2 [K08010]
* NCF1 (100134857): neutrophil cytosol factor 1 [K08011]
* NCF4 (100152055): neutrophil cytosol factor 4 isoform X3 [K08012]
* CANX (100519184): calnexin precursor [K08054]
* CALR (100381266): calreticulin precursor [K08057]
* PIK3R4 (100516293): phosphoinositide 3-kinase regulatory subunit 4 [K08333; EC 2.7.11.1]
* BECN2 (100512673): beclin-2 [K08334]
* BECN1 (733576): beclin-1 [K08334]
* ATG12 (100462745): ubiquitin-like protein ATG12 [K08336]
* ATG7 (100462749): ubiquitin-like modifier-activating enzyme ATG7 [K08337]
* ATG5 (100739102): autophagy protein 5 isoform X1 [K08339]
* GABARAPL1 (100462751): gamma-aminobutyric acid receptor-associated protein-like 1 [K08341]
* GABARAP (100462752): gamma-aminobutyric acid receptor-associated protein [K08341]
* GABARAPL2 (100521968): gamma-aminobutyric acid receptor-associated protein-like 2 [K08341]
* ATG4D (100141400): cysteine protease ATG4D [K08342; EC 3.4.22.-]
* ATG4A (100156732): cysteine protease ATG4A isoform X1 [K08342; EC 3.4.22.-]
* ATG4B (100462747): cysteine protease ATG4B [K08342; EC 3.4.22.-]
* ATG4C (100462748): cysteine protease ATG4C [K08342; EC 3.4.22.-]
* ATG3 (100157190): ubiquitin-like-conjugating enzyme ATG3 [K08343]
* STX7 (100153196): syntaxin-7 [K08488]
* STX18 (100624091): syntaxin-18 isoform X1 [K08492]
* SNAP23 (100512755): synaptosomal-associated protein 23 [K08508]
* VAMP7 (100627083): vesicle-associated membrane protein 7 [K08515]
* VAMP9 (102163780): vesicle-associated membrane protein 714-like [K08515]
* SEC22B (100157002): vesicle-trafficking protein SEC22b [K08517]
* OLR1 (396724): oxidized low-density lipoprotein receptor 1 [K08763]
* SEC61B (100511362): protein transport protein Sec61 subunit beta [K09481]
* COLEC12 (102166764): collectin-12 isoform X1 [K10062]
* COLEC11 (100736753): collectin-11 isoform X1 [K10066]
* SFTPA1 (397503): surfactant protein A1 [K10067]
* SFTPD (397198): pulmonary surfactant-associated protein D precursor [K10068]
* CLEC7A (100038025): C-type lectin domain family 7 member A [K10074]
* M6PR (100154117): cation-dependent mannose-6-phosphate receptor [K10089]
* FCN2 (396881): ficolin-2 precursor [K10104]
* FCN1 (397316): ficolin-1 precursor [K10104]
* TLR2 (396623): toll-like receptor 2 precursor [K10159]
* TLR4 (399541): toll-like receptor 4 isoform 1 precursor [K10160]
* TLR6 (396621): toll-like receptor 6 [K10169]
* DYNC1H1 (100037291): LOW QUALITY PROTEIN: cytoplasmic dynein 1 heavy chain 1 [K10413]
* DYNC2H1 (100624195): LOW QUALITY PROTEIN: cytoplasmic dynein 2 heavy chain 1 [K10414]
* DYNC1I2 (100154566): cytoplasmic dynein 1 intermediate chain 2 [K10415]
* DYNC1I1 (100523985): cytoplasmic dynein 1 intermediate chain 1 isoform X1 [K10415]
* DYNC1LI1 (100511779): cytoplasmic dynein 1 light intermediate chain 1 [K10416]
* DYNC1LI2 (100626901): cytoplasmic dynein 1 light intermediate chain 2 [K10416]
* DYNC2LI1 (100513078): cytoplasmic dynein 2 light intermediate chain 1 [K10417]
* DYNLL1 (100157773): dynein light chain 1, cytoplasmic [K10418]
* DYNLL2 (100512860): dynein light chain 2, cytoplasmic [K10418]
* DYNLRB1 (100156707): dynein light chain roadblock-type 1 [K10419]
* DYNLRB2 (102165562): dynein light chain roadblock-type 2 [K10419]
* DYNLT1 (100158053): dynein light chain Tctex-type 1 [K10420]
* DYNLT3 (100525320): dynein light chain Tctex-type 3 [K10420]
* DCTN2 (100515661): dynactin subunit 2 isoform X1 [K10424]
* DCTN3 (100521815): dynactin subunit 3 isoform X2 [K10425]
* DCTN4 (100626043): dynactin subunit 4 [K10426]
* DCTN5 (100524641): dynactin subunit 5 [K10427]
* DCTN6 (100312966): dynactin subunit 6 [K10428]
* MAP1LC3A (100322893): microtubule-associated proteins 1A/1B light chain 3A [K10435]
* MAP1LC3B (100462754): microtubule-associated proteins 1A/1B light chain 3B [K10435]
* MAP1LC3C (100512852): microtubule-associated proteins 1A/1B light chain 3C [K10435]
* MPO (100517120): LOW QUALITY PROTEIN: myeloperoxidase [K10789; EC 1.11.2.2]
* SEC61A1 (100155306): protein transport protein Sec61 subunit alpha [K10956]
* SEC61A2 (100511831): protein transport protein Sec61 subunit alpha isoform X1 [K10956]
* ANPEP (397520): aminopeptidase N [K11140; EC 3.4.11.2]
* HGS (106508767): hepatocyte growth factor-regulated tyrosine kinase substrate isoform X1 [K12182]
* EEA1 (100153403): LOW QUALITY PROTEIN: early endosome antigen 1 [K12478]
* FCGR2B (613131): low affinity immunoglobulin gamma Fc region receptor II-b precursor [K12560]
* NOS1 (100520934): nitric oxide synthase, brain isoform X1 [K13240; EC 1.14.13.39]
* STX4 (100523599): syntaxin-4 [K13502]
* VAMP2 (100620549): vesicle-associated membrane protein 2 [K13504]
* VAMP3 (100628225): vesicle-associated membrane protein 3 [K13505]
* STX12 (100627750): syntaxin-12 [K13813]
* CORO1A (100621483): coronin-1A [K13882]
* RILP (100525077): rab-interacting lysosomal protein [K13883]
* MARCO (100516298): macrophage receptor MARCO [K13884]
* SCARB1 (397018): scavenger receptor class B member 1 [K13885]
* LYZ (100157211): lysozyme C-3 precursor [K13915; EC 3.2.1.17]
* ALB (396960): serum albumin precursor [K16141]
* ACTR1A (100156619): alpha-centractin [K16575]
* ACTR1B (100511252): LOW QUALITY PROTEIN: beta-centractin [K16575]
* ACTR10 (100620619): actin-related protein 10 [K16576]
* THBS1 (492313): thrombospondin-1 precursor [K16857]
* LTF (397649): lactotransferrin precursor [K17283; EC 3.4.21.-]
* ATG16L1 (100462746): autophagy-related protein 16-1 isoform 1 [K17890]
* RUBCN (100153714): uncharacterized protein LOC100153714 [K19330]
* RABGEF1 (100516668): rab5 GDP/GTP exchange factor isoform X2 [K20131]
* OSBPL1A (100511459): oxysterol-binding protein-related protein 1 isoform X4 [K20174]
* OSBPL2 (110257481): oxysterol-binding protein-related protein 2 isoform X1 [K20174]
* VPS11 (100517049): vacuolar protein sorting-associated protein 11 homolog isoform X1 [K20179]
* VPS16 (100511290): vacuolar protein sorting-associated protein 16 homolog isoform X1 [K20180]
* VPS18 (100153351): vacuolar protein sorting-associated protein 18 homolog isoform X1 [K20181]
* VPS33A (100049702): vacuolar protein sorting-associated protein 33A [K20182]
* VPS39 (100513254): vam6/Vps39-like protein isoform X4 [K20183]
* VPS41 (100519233): vacuolar protein sorting-associated protein 41 homolog isoform X1 [K20184]
* MON1B (100520385): vacuolar fusion protein MON1 homolog B [K20195]
* MON1A (100626383): vacuolar fusion protein MON1 homolog A [K20195]
* ATG16L2 (100511396): autophagy-related protein 16-2 isoform X1 [K20868]
* LCN2 (100153501): neutrophil gelatinase-associated lipocalin precursor [K21129]
* UVRAG (100620224): UV radiation resistance-associated gene protein isoform X1 [K21249]
* CYBB (397108): cytochrome b-245 heavy chain precursor [K21421; EC 1.-.-.-]
* HVCN1 (100152115): voltage-gated hydrogen channel 1 isoform X2 [K22644]
* DNM2 (100622538): dynamin-2 isoform X1 [K23484; EC 3.6.5.5]
* AZU1 (100522363): azurocidin [K24665]
* BPI (100286800): bactericidal permeability-increasing protein [K25374]
* TIMD4 (100523827): T-cell immunoglobulin and mucin domain-containing protein 4 [K26936]
* CCZ1 (100513979): vacuolar fusion protein CCZ1 homolog [K27045]
* GAPVD1 (106504138): GTPase-activating protein and VPS9 domain-containing protein 1 isoform X1 [K27566]

The pathway described above: Phagosome - Sus scrofa (pig)
KEGG pathway ssc04145
Class: Cellular Processes > Transport and catabolism

Phagocytosis is the process of taking in relatively large particles by a cell, and is a central mechanism in the tissue remodeling, inflammation, and defense against infectious agents. A phagosome is formed when the specific receptors on the phagocyte surface recognize ligands on the particle surface. After formation, nascent phagosomes progressively acquire digestive characteristics. This maturation of phagosomes involves regulated interaction with the other membrane organelles, including recycling endosomes, late endosomes and lysosomes. The fusion of phagosomes and lysosomes releases toxic products that kill most bacteria and degrade them into fragments. However, some bacteria have strategies to escape the bactericidal mechanisms associated with phagocytosis and survive within host phagocytes.
